Glycerol degradation via glycerol kinase pathway in Sporisorium reilianum SRZ2

Class: Polyol metabolism. Proteins placed by automatic annotation (unreviewed entries).

Other members. Genes: sr15547 (E6ZPD4)
